EMBL GEMs Bacillus koreensis DSM 16467: Pyrimidine metabolism
Organism: Bacillus koreensis DSM 16467
4 reactions and 4 genes.
The model file names no subsystems; reactions are grouped by the subsystem or pathway that their identifiers have in BiGG, VMH, KEGG or MetaCyc, so a group may be only a fragment of its pathway.

- DCMP + H+ + H2O <-> DUMP + Ammonium in the cytosol. DCMP deaminase (EC 3.5.4.12), encoded by WP_053402054.1.
- Cytosine + Alpha-D-Ribose 1-phosphate -> Cytidine + Phosphate in the cytosol. Pyrimidine-nucleoside phosphorylase (cytosine) (EC 2.4.2.2), encoded by WP_053402237.1.
- Cytidine + ITP -> CMP + H+ + IDP in the cytosol. ITP:cytidine 5'-phosphotransferase (EC 2.7.1.48), encoded by WP_053401036.1.
- ITP + Uridine -> H+ + IDP + UMP in the cytosol. Uridine kinase (ITP:Uridine) (EC 2.7.1.48), encoded by WP_053400384.1 or WP_053401036.1.